Organism: Rummeliibacillus stabekisii PP9, genome GCF_001617605.1 (Bacilli); 2 of 3 orthologous groups of one pathway present.

- LipA, Lipoate synthase (COG0320; EC 2.8.1.8): ATY39_RS09875 (WP_066789228.1, 305 aa)
  [[Fe-S] cluster scaffold protein carrying a second [4Fe-4S](2+) cluster] + N(6)-octanoyl-L-lysyl-[protein] + 2 oxidized [2Fe-2S]-[ferredoxin] + 2 S-adenosyl-L-methionine + 4 H(+) = [[Fe-S] cluster scaffold protein] + N(6)-[(R)-dihydrolipoyl]-L-lysyl-[protein] + 4 Fe(3+) + 2 hydrogen sulfide + 2 5'-deoxyadenosine + 2 L-methionine + 2 reduced [2Fe-2S]-[ferredoxin]
- LplA, Lipoate-protein ligase A (COG0095; EC 6.3.1.20): ATY39_RS04840 (WP_066786624.1, 277 aa), ATY39_RS10470 (WP_066789541.1, 330 aa), ATY39_RS16580 (WP_066791661.1, 278 aa)
  L-lysyl-[lipoyl-carrier protein] + (R)-lipoate + ATP = N(6)-[(R)-lipoyl]-L-lysyl-[lipoyl-carrier protein] + AMP + diphosphate + H(+)
Not found in this genome: LipB (COG0321)

Pathway or system: Lipoate biosynthesis.
